S-adenosyl-L-methionine biosynthesis in Cohnella nanjingensis

Class: Amino-acid biosynthesis. Proteins placed by automatic annotation (unreviewed entries).

Sub-pathway: S-adenosyl-L-methionine from L-methionine
Step 1 of 1: methionine adenosyltransferase (EC 2.5.1.6). Genes: metK (H7C19_08005, A0A7X0VED9)
  L-methionine + ATP + H2O = S-adenosyl-L-methionine + phosphate + diphosphate [RHEA:21080]
